Biotin biosynthesis in Yersinia pestis CO92

Genome GCF_000009065.1 (Gammaproteobacteria); 6 of 8 orthologous groups present.

- UbiE, Ubiquinone/menaquinone biosynthesis C-methylase UbiE/MenG (COG2226): YPO_RS06380 (WP_002210698.1, 239 aa), YPO_RS06770 (WP_002210764.1, 267 aa), YPO_RS09725 (WP_002211061.1, 279 aa), YPO_RS10535 (WP_002212777.1, 3163 aa), YPO_RS10950 (WP_002211262.1, 219 aa), YPO_RS11250 (WP_002211207.1, 267 aa), YPO_RS19985 (WP_002211533.1, 251 aa)
- BioF, 7-keto-8-aminopelargonate synthetase (COG0156; EC 2.3.1.47): YPO_RS01335 (WP_002208982.1, 403 aa), YPO_RS06765 (WP_002210763.1, 383 aa)
  6-carboxyhexanoyl-[ACP] + L-alanine + H(+) = (8S)-8-amino-7-oxononanoate + holo-[ACP] + CO2
- BioA, Adenosylmethionine-8-amino-7-oxononanoate aminotransferase (COG0161; EC 2.6.1.62): YPO_RS06755 (WP_002210761.1, 422 aa)
  (8S)-8-amino-7-oxononanoate + S-adenosyl-L-methionine = S-adenosyl-4-methylsulfanyl-2-oxobutanoate + (7R,8S)-7,8-diammoniononanoate
- BioD, Dethiobiotin synthetase (COG0132; EC 6.3.3.3): YPO_RS06775 (WP_002216554.1, 240 aa), YPO_RS12345 (WP_002210575.1, 222 aa)
  (7R,8S)-7,8-diammoniononanoate + CO2 + ATP = (4R,5S)-dethiobiotin + ADP + phosphate + 3 H(+)
- BioB, Biotin synthase (COG0502; EC 2.8.1.6): YPO_RS06760 (WP_002210762.1, 345 aa)
  (4R,5S)-dethiobiotin + (sulfur carrier)-SH + 2 reduced [2Fe-2S]-[ferredoxin] + 2 S-adenosyl-L-methionine = (sulfur carrier)-H + biotin + 2 5'-deoxyadenosine + 2 L-methionine + 2 oxidized [2Fe-2S]-[ferredoxin]
- BirA2, Biotin-protein ligase (COG0340; EC 6.3.4.15): YPO_RS19840 (WP_002212289.1, 319 aa)
  biotin + L-lysyl-[protein] + ATP = N(6)-biotinyl-L-lysyl-[protein] + AMP + diphosphate + H(+)
Not found in this genome: CypX (COG2124), BioW (COG1424)
